PlantSEED subsystem: Rubisco shunt

Organism: Amborella trichopoda. PlantSEED functional roles with their genes and reactions; genes were assigned by protein similarity to curated Arabidopsis enzymes.

Pyruvate kinase (EC 2.7.1.40)
  genes: evm_27.model.AmTr_v1.0_scaffold00149.29, evm_27.model.AmTr_v1.0_scaffold00053.28, evm_27.model.AmTr_v1.0_scaffold00071.95, evm_27.model.AmTr_v1.0_scaffold00040.285, evm_27.model.AmTr_v1.0_scaffold00002.548, evm_27.model.AmTr_v1.0_scaffold00024.53, evm_27.model.AmTr_v1.0_scaffold00001.126, evm_27.model.AmTr_v1.0_scaffold00119.68, evm_27.model.AmTr_v1.0_scaffold00171.30
  ATP + Pyruvate <=> ADP + Phosphoenolpyruvate + H+
Enolase (EC 4.2.1.11)
  genes: evm_27.model.AmTr_v1.0_scaffold00029.271, evm_27.model.AmTr_v1.0_scaffold00041.34, evm_27.model.AmTr_v1.0_scaffold02697.1, evm_27.model.AmTr_v1.0_scaffold00006.264
  2-Phospho-D-glycerate <=> H2O + Phosphoenolpyruvate
Protein CP12, regulation of Calvin cycle via association/dissociation of PRK/CP12/GAPDH complex
  genes: evm_27.model.AmTr_v1.0_scaffold00022.107, evm_27.model.AmTr_v1.0_scaffold00045.209
  NADP + Phosphate + Glyceraldehyde3-phosphate <=> NADPH + H+ + 1,3-Bisphospho-D-glycerate
  ATP + D-Ribulose5-phosphate <=> ADP + H+ + D-Ribulose 1,5-bisphosphate
2,3-bisphosphoglycerate-dependent phosphoglycerate mutase (EC 5.4.2.11)
  genes: evm_27.model.AmTr_v1.0_scaffold00010.189
  2-Phospho-D-glycerate <=> 3-Phosphoglycerate
2,3-bisphosphoglycerate-independent phosphoglycerate mutase (EC 5.4.2.12)
  genes: evm_27.model.AmTr_v1.0_scaffold00049.112, evm_27.model.AmTr_v1.0_scaffold00077.211
  2-Phospho-D-glycerate <=> 3-Phosphoglycerate
Ribulose bisphosphate carboxylase large chain (EC 4.1.1.39)
  genes: evm_27.model.AmTr_v1.0_scaffold00081.63, evm_27.model.AmTr_v1.0_scaffold00606.2, evm_27.model.AmTr_v1.0_scaffold00334.4, evm_27.model.AmTr_v1.0_scaffold00012.115, evm_27.model.AmTr_v1.0_scaffold00001.548, evm_27.model.AmTr_v1.0_scaffold00025.372
  O2 + D-Ribulose 1,5-bisphosphate => 2 H+ + 3-Phosphoglycerate + 2-Phosphoglycolate
  H2O + CO2 + D-Ribulose 1,5-bisphosphate <=> 2 H+ + 2 3-Phosphoglycerate
Ribulose bisphosphate carboxylase small chain (EC 4.1.1.39)
  genes: evm_27.model.AmTr_v1.0_scaffold00054.12, evm_27.model.AmTr_v1.0_scaffold00079.19
  O2 + D-Ribulose 1,5-bisphosphate => 2 H+ + 3-Phosphoglycerate + 2-Phosphoglycolate
  H2O + CO2 + D-Ribulose 1,5-bisphosphate <=> 2 H+ + 2 3-Phosphoglycerate
Transketolase (EC 2.2.1.1)
  genes: evm_27.model.AmTr_v1.0_scaffold00009.67, evm_27.model.AmTr_v1.0_scaffold00058.18, evm_27.model.AmTr_v1.0_scaffold00009.433
  Glyceraldehyde3-phosphate + beta-D-Fructose 6-phosphate <=> D-Xylulose5-phosphate + D-Erythrose4-phosphate
  Glyceraldehyde3-phosphate + Sedoheptulose7-phosphate <=> ribose-5-phosphate + D-Xylulose5-phosphate
Ribose 5-phosphate isomerase A (EC 5.3.1.6)
  genes: evm_27.model.AmTr_v1.0_scaffold00002.613, evm_27.model.AmTr_v1.0_scaffold00032.9, evm_27.model.AmTr_v1.0_scaffold00105.59
  ribose-5-phosphate <=> D-Ribulose5-phosphate
Phosphoribulokinase (EC 2.7.1.19)
  genes: evm_27.model.AmTr_v1.0_scaffold00048.87
  ATP + D-Ribulose5-phosphate <=> ADP + H+ + D-Ribulose 1,5-bisphosphate
Transaldolase (EC 2.2.1.2)
  genes: evm_27.model.AmTr_v1.0_scaffold00085.3, evm_27.model.AmTr_v1.0_scaffold00016.40
  Glyceraldehyde3-phosphate + Sedoheptulose7-phosphate <=> D-Erythrose4-phosphate + beta-D-Fructose 6-phosphate
Ribulose-phosphate 3-epimerase (EC 5.1.3.1)
  genes: evm_27.model.AmTr_v1.0_scaffold00013.197, evm_27.model.AmTr_v1.0_scaffold00078.34
  D-Ribulose5-phosphate <=> D-Xylulose5-phosphate

Class: Central Carbon

MetaCyc pathways covered: Rubisco shunt